Organism: Arthrobacter psychrolactophilus. Proteins placed by automatic annotation (unreviewed entries).

Sub-pathway: (S)-malate from isocitrate
Step 2 of 2: malate synthase (EC 2.3.3.9). Genes: CVS30_06620 (A0A2V5IXG5)
  glyoxylate + acetyl-CoA + H2O = (S)-malate + CoA + H(+) [RHEA:18181]

Pathway: glyoxylate cycle (carbohydrate metabolism) in Arthrobacter psychrolactophilus.
